Organism: Thermopolyspora flexuosa. Proteins placed by automatic annotation (unreviewed entries).

Sub-pathway: sirohydrochlorin from precorrin-2
Step 1 of 1: precorrin-2 dehydrogenase (EC 1.3.1.76). Genes: FHX40_1078 (A0A543IV08)
  precorrin-2 + NAD(+) = sirohydrochlorin + NADH + 2 H(+) [RHEA:15613]

Pathway: siroheme biosynthesis (porphyrin-containing compound metabolism) in Thermopolyspora flexuosa.
